Organism: Gallus gallus

Receptors in cell-cell communication lists:
1. BLEC1: listed by ConnectomeDB2025; inferred from the human pair; PMID 28783682

Ligand: MYL12B